Glycine biosynthesis in Cryobacterium arcticum

Class: Amino-acid biosynthesis. Proteins placed by automatic annotation (unreviewed entries).

Sub-pathway: glycine from L-serine
Step 1 of 1: glycine hydroxymethyltransferase (EC 2.1.2.1). Genes: glyA (PA27867_2850, A0A1B1BMK8), glyA (CTB96_18365, A0A317ZPX9)
  (6R)-5,10-methylene-5,6,7,8-tetrahydrofolate + glycine + H2O = (6S)-5,6,7,8-tetrahydrofolate + L-serine [RHEA:15481]
